Pathway: Glycosphingolipid biosynthesis - globo and isoglobo series - Manis javanica (Malayan pangolin)
KEGG pathway mjv00603
Organism: Manis javanica (Malayan pangolin) (Eukaryotes > Animals > Mammals > Pholidota)
The steps and any description are KEGG's general ones. This genome's genes are matched to them by orthology.
Class: Metabolism > Glycan biosynthesis and metabolism

Glycosphingolipid biosynthesis, globo-series, LacCer => Gb4Cer (module M00068, complete in this genome)
(1) Lactosylceramide => Globotriaosylceramide. UDP-D-galactose + Lactosylceramide <=> UDP + Globotriaosylceramide (R05960, EC 2.4.1.228). Catalysed by lactosylceramide 4-alpha-galactosyltransferase: A4GALT (108384701).
(2) Globotriaosylceramide => Globoside. UDP-N-acetyl-D-galactosamine + Globotriaosylceramide <=> UDP + Globoside (R05962, EC 2.4.1.79). Catalysed by galactosylgalactosylglucosylceramide beta-D-acetylgalactosaminyltransferase: B3GALNT1 (108396279).

Further reactions
- Lactosylceramide => iGb3-Cer. UDP-D-galactose + Lactosylceramide <=> UDP + iGb3-Cer (R11320, EC 2.4.1.87). Catalysed by alpha-1,3-galactosyltransferase 2: A3GALT2 (108401813).
- iGb3-Cer => iGb4-Cer. UDP-N-acetyl-D-galactosamine + iGb3-Cer <=> UDP + iGb4-Cer (R11321, EC 2.4.1.79). Catalysed by galactosylgalactosylglucosylceramide beta-D-acetylgalactosaminyltransferase: B3GALNT1.
- iGb4-Cer => (Gal)2 (GalNAc)2 (Glc)1 (Cer)1. UDP-N-acetyl-D-galactosamine + iGb4-Cer <=> UDP + G02977 (R11322, EC 2.4.1.88). Catalysed by globoside alpha-N-acetylgalactosaminyltransferase: GBGT1 (108388221).
- Globotriaosylceramide => Lactosylceramide. H2O + Globotriaosylceramide <=> D-Galactose + Lactosylceramide (R05961, EC 3.2.1.22). Catalysed by alpha-galactosidase: GLA (108397851).
- Globoside => Globotriaosylceramide. H2O + Globoside <=> N-Acetyl-D-galactosamine + Globotriaosylceramide (R05963, EC 3.2.1.52). Catalysed by hexosaminidase: HEXB (108389217), HEXA (108396906).
- Globoside => Galactosylgloboside. UDP-D-galactose + Globoside <=> UDP + Galactosylgloboside (R05964, EC 2.4.1.-). Catalysed by beta-1,3-galactosyltransferase 5: B3GALT5 (108407845).
- (Gal)4 (GalNAc)1 (Glc)1 (GlcNAc)1 (Cer)1 => (Gal)4 (GalNAc)1 (Glc)1 (GlcNAc)1 (LFuc)1 (Cer)1. GDP-L-fucose + G00103 <=> GDP + G00104 (R05904, EC 2.4.1.152). Catalysed by 4-galactosyl-N-acetylglucosaminide 3-alpha-L-fucosyltransferase: FUT9 (108394441).
- Galactosylgloboside => Monosialylgalactosylgloboside. CMP-N-acetylneuraminate + Galactosylgloboside <=> CMP + Monosialylgalactosylgloboside (R05967, EC 2.4.3.2). Catalysed by beta-galactoside alpha-2,3-sialyltransferase (sialyltransferase 4A): ST3GAL1 (108399236); beta-galactoside alpha-2,3-sialyltransferase (sialyltransferase 4B): ST3GAL2 (108397072).
- Monosialylgalactosylgloboside => V3(NeuAc)2-Gb5Cer. Monosialylgalactosylgloboside + CMP-N-acetylneuraminate <=> V3(NeuAc)2-Gb5Cer + CMP (R13175, EC 2.4.3.8). Catalysed by alpha-N-acetylneuraminate alpha-2,8-sialyltransferase (sialyltransferase 8A): ST8SIA1 (108398355).
- Galactosylgloboside => Globo-H. GDP-L-fucose + Galactosylgloboside <=> GDP + Globo-H (R05968, EC 2.4.1.69). Catalysed by galactoside 2-L-fucosyltransferase 1/2: 108393134, FUT2 (108393209), FUT1 (108400331).
- Globoside => Forssman antigen. UDP-N-acetyl-D-galactosamine + Globoside <=> UDP + Forssman antigen (R05965, EC 2.4.1.88). Catalysed by globoside alpha-N-acetylgalactosaminyltransferase: GBGT1.
- Forssman antigen => Globoside. H2O + Forssman antigen <=> N-Acetyl-D-galactosamine + Globoside (R05966, EC 3.2.1.49). Catalysed by alpha-N-acetylgalactosaminidase: NAGA (108387109).
- Globoside => IV4-alpha-Gal-Gb4Cer. UDP-D-galactose + Globoside <=> UDP + IV4-alpha-Gal-Gb4Cer (R11376, EC 2.4.1.228). Catalysed by lactosylceramide 4-alpha-galactosyltransferase: A4GALT.
- IV4-alpha-Gal-Gb4Cer => NORint. UDP-N-acetyl-D-galactosamine + IV4-alpha-Gal-Gb4Cer <=> UDP + NORint (R11379, EC 2.4.1.79). Catalysed by galactosylgalactosylglucosylceramide beta-D-acetylgalactosaminyltransferase: B3GALNT1.
- NORint => NOR2 antigen. UDP-D-galactose + NORint <=> UDP + NOR2 antigen (R11377, EC 2.4.1.228). Catalysed by lactosylceramide 4-alpha-galactosyltransferase: A4GALT.

Modules complete in this genome
- Glycosphingolipid biosynthesis, globo-series, LacCer => Gb4Cer (M00068)
